Organism: Malus domestica
Source: MapMan bin assignment (PLAZA 5.0)

Genes assigned to this bin (7):
MD07G1275000, MD07G1275100, MD07G1275200, MD07G1275300, MD07G1275500, MD07G1275600, MD07G1275700

MapMan bin: Solute transport > carrier-mediated transport > IT superfamily > putative silicon efflux transporter (LSI2)
Identifier: 24.2.7.2
Parent bin: Solute transport > carrier-mediated transport > IT superfamily
